Cytoskeleton organisation > microfilament network > actin polymerisation > Arp2/3 actin polymerization initiation complex > component ArpC3
Oryza sativa ssp. indica, MapMan bin assignment (PLAZA 5.0)

Identifier: 20.2.2.1.5
Parent bin: Cytoskeleton organisation > microfilament network > actin polymerisation > Arp2/3 actin polymerization initiation complex

Genes assigned to this bin (1):
- OsR498G0203294900.01
